MapMan bin: RNA processing > RNA modification > tRNA methylation > tRNA cytidine-methyltransferase (TRM4)
Species: Aquilegia oxysepala
Database: MapMan bin assignment (PLAZA 5.0)
Identifier: 16.5.7.9
Parent bin: RNA processing > RNA modification > tRNA methylation

Genes assigned to this bin (1):
- Aqoxy6G00734
